Phenylalanine, tyrosine and tryptophan biosynthesis - Ahaetulla prasina (Asian vine snake)
KEGG pathway apri00400
Organism: Ahaetulla prasina (Asian vine snake) (Eukaryotes > Animals > Reptiles > Squamata)
Genes are placed on KEGG's reference pathway by orthology. The organism may not use every step.
Class: Metabolism > Amino acid metabolism

Reactions
* Phenylpyruvate <=> L-Phenylalanine. L-Phenylalanine + 2-Oxoglutarate <=> Phenylpyruvate + L-Glutamate (R00694, EC 2.6.1.1, 2.6.1.5). Catalysed by tyrosine aminotransferase: TAT (131184414); aspartate aminotransferase, cytoplasmic: GOT1 (131201196), GOT1L1 (131203606); aspartate aminotransferase, mitochondrial: GOT2 (131184181).
* 3-(4-Hydroxyphenyl)pyruvate <=> L-Tyrosine. L-Tyrosine + 2-Oxoglutarate <=> 3-(4-Hydroxyphenyl)pyruvate + L-Glutamate (R00734, EC 2.6.1.1, 2.6.1.5). Catalysed by tyrosine aminotransferase: TAT; aspartate aminotransferase, cytoplasmic: GOT1, GOT1L1; aspartate aminotransferase, mitochondrial: GOT2.
* L-Phenylalanine => Phenylpyruvate. L-Phenylalanine + H2O + Oxygen <=> Phenylpyruvate + Ammonia + Hydrogen peroxide (R00689, EC 1.4.3.2). Catalysed by L-amino-acid oxidase: 131190293, 131190406, 131190410, 131191202.
* L-Phenylalanine => L-Tyrosine. Tetrahydrobiopterin + L-Phenylalanine + Oxygen <=> Dihydrobiopterin + L-Tyrosine + H2O (R01795, EC 1.14.16.1). Catalysed by phenylalanine-4-hydroxylase: PAH (131202439).
* L-Tyrosine => 3-(4-Hydroxyphenyl)pyruvate. L-Tyrosine + H2O + Oxygen <=> 3-(4-Hydroxyphenyl)pyruvate + Ammonia + Hydrogen peroxide (R00729, EC 1.4.3.2). Catalysed by L-amino-acid oxidase: 131190293, 131190406, 131190410, 131191202.
